Sec pathway in Novibacillus thermophilus SG-1

Genome GCF_002005165.1 (Bacilli); 7 of 9 orthologous groups present.

- SecA, Preprotein translocase subunit SecA (COG0653): B0W44_RS16295 (WP_077721452.1, 846 aa)
- SecE, Preprotein translocase subunit SecE (COG0690): B0W44_RS00600 (WP_228441623.1, 71 aa)
- SecG, Protein translocase subunit SecG (COG1314): B0W44_RS16020 (WP_077720886.1, 77 aa)
- SecY, Preprotein translocase subunit SecY (COG0201): B0W44_RS00780 (WP_077718366.1, 435 aa)
- Srp, Signal recognition particle GTPase Srp/Ffh (COG0541): B0W44_RS07100 (WP_077719451.1, 449 aa)
- FtsY, Signal recognition particle GTPase FtsY (COG0552): B0W44_RS07090 (WP_077719449.1, 331 aa)
- YidC, Membrane protein insertase Oxa1/YidC/SpoIIIJ (COG0706): B0W44_RS17640 (WP_228441309.1, 249 aa)
Not found in this genome: SecB (COG1952), Oxa1 (COG1422)
